Organism: Oryza glumaepatula
Source: PlantRegMap
Method: promoter scan with the factor's binding motif, no further support

Genes with the motif in their promoter (242):
OGLUM04G13630 OGLUM08G05450 OGLUM06G15270 OGLUM01G02270 OGLUM08G07640 OGLUM07G18690 OGLUM01G25380 OGLUM06G05050 EPlOGLuG00000003051 OGLUM01G03240 OGLUM01G36100 OGLUM10G00300 OGLUM07G08510 OGLUM10G02100 OGLUM04G03270 OGLUM10G16550 OGLUM03G10620 EPlOGLuG00000001284 OGLUM06G21360 OGLUM05G12410 OGLUM10G12670 OGLUM07G11180 OGLUM06G04940 OGLUM09G06070 OGLUM01G22670
OGLUM07G22140 OGLUM12G07170 OGLUM05G08070 OGLUM04G24320 OGLUM01G42080 EPlOGLuG00000003245 OGLUM02G35330 OGLUM02G06360 OGLUM09G08340 EPlOGLuG00000003246 OGLUM07G18850 OGLUM02G19230 OGLUM06G00740 OGLUM01G09740 OGLUM02G25500 OGLUM06G18740 OGLUM02G09630 OGLUM12G05290 OGLUM11G06380 OGLUM04G18030 OGLUM06G13820 OGLUM11G02880 OGLUM06G17420 OGLUM11G20220 OGLUM07G25380
OGLUM07G21950 OGLUM02G29680 OGLUM10G15930 OGLUM04G28080 OGLUM07G23920 OGLUM09G17040 OGLUM05G24110 OGLUM03G16270 OGLUM11G01390 OGLUM05G28170 EPlOGLuG00000000100 OGLUM07G01510 OGLUM11G00740 OGLUM01G35950 OGLUM04G03230 OGLUM01G01270 OGLUM02G34790 OGLUM04G25030 EPlOGLuG00000000564 OGLUM07G06750 EPlOGLuG00000002540 OGLUM04G18970 OGLUM11G00350 OGLUM10G04590 OGLUM06G26060
OGLUM08G02040 OGLUM04G23830 OGLUM07G03380 OGLUM09G02880 OGLUM08G21520 OGLUM12G01870 OGLUM12G19000 OGLUM04G27970 OGLUM01G05960 OGLUM08G22200 OGLUM09G19720 OGLUM11G20720 EPlOGLuG00000000164 OGLUM02G13030 OGLUM08G24670 OGLUM02G10570 OGLUM11G20710 OGLUM02G26280 OGLUM05G09000 OGLUM03G04080 OGLUM10G07230 OGLUM12G02960 OGLUM02G16510 OGLUM08G11420 OGLUM07G12120
OGLUM10G07710 OGLUM01G01060 OGLUM01G02000 OGLUM01G30690 OGLUM07G09310 OGLUM12G14160 OGLUM05G22940 EPlOGLuG00000000163 OGLUM08G07070 OGLUM07G23420 OGLUM06G27220 OGLUM06G11170 OGLUM07G12390 OGLUM10G01640 OGLUM08G01780 OGLUM07G23300 OGLUM02G28630 OGLUM02G31190 OGLUM03G32720 OGLUM09G17530 OGLUM10G05660 OGLUM07G14350 OGLUM08G14400 OGLUM04G12040 OGLUM02G39680
OGLUM11G04650 OGLUM01G09650 OGLUM11G04700 OGLUM05G07340 OGLUM02G17880 OGLUM07G26670 OGLUM08G23800 EPlOGLuG00000001626 OGLUM07G14400 OGLUM10G06170 OGLUM02G14340 OGLUM07G03360 OGLUM12G06420 OGLUM01G19490 EPlOGLuG00000002696 OGLUM10G18880 OGLUM10G18500 OGLUM10G15460 EPlOGLuG00000001212 OGLUM09G00780 OGLUM03G30190 OGLUM03G41290 EPlOGLuG00000003310 OGLUM10G10340 EPlOGLuG00000000179
OGLUM04G25690 OGLUM03G23920 OGLUM10G15990 OGLUM01G12840 OGLUM10G07210 OGLUM03G08750 OGLUM01G03310 OGLUM09G07940 OGLUM03G14580 EPlOGLuG00000000181 OGLUM02G07570 OGLUM07G14780 OGLUM01G47780 OGLUM07G00170 OGLUM03G25790 OGLUM02G34610 OGLUM04G00590 OGLUM02G00820 OGLUM03G17750 OGLUM03G17150 OGLUM11G21920 OGLUM10G05200 OGLUM02G31700 OGLUM10G17240 OGLUM02G01720
EPlOGLuG00000001877 OGLUM09G14300 OGLUM07G19690 OGLUM12G09250 OGLUM11G07710 OGLUM11G20120 OGLUM07G14430 OGLUM04G05030 OGLUM02G18520 EPlOGLuG00000000874 OGLUM12G03530 OGLUM12G14950 OGLUM12G17990 OGLUM01G35840 OGLUM06G18250 OGLUM12G09960 OGLUM08G13220 OGLUM10G13940 OGLUM08G10630 OGLUM11G13770 OGLUM09G13730 OGLUM01G13600 OGLUM06G28300 OGLUM02G20490 EPlOGLuG00000000644
OGLUM11G09960 OGLUM01G26270 OGLUM09G15280 OGLUM10G05240 OGLUM01G03350 OGLUM01G27640 OGLUM04G01950 EPlOGLuG00000001762 OGLUM02G33980 OGLUM04G18020 OGLUM11G21850 OGLUM01G13740 OGLUM01G10420 OGLUM04G17300 OGLUM06G01720 OGLUM06G02860 OGLUM01G03070 OGLUM01G08550 OGLUM07G24980 OGLUM01G28310 OGLUM03G27580 OGLUM03G02910 OGLUM01G07650 OGLUM09G15610 OGLUM12G10730
OGLUM04G08760 OGLUM10G09030 EPlOGLuG00000002517 EPlOGLuG00000003343 OGLUM08G14650 OGLUM03G00880 OGLUM08G19670 OGLUM05G09160 OGLUM03G04450 OGLUM10G10040 EPlOGLuG00000001099 OGLUM09G00580 OGLUM08G06830 OGLUM05G11960 OGLUM09G05010 EPlOGLuG00000002536 EPlOGLuG00000003153

Regulon: OGLUM09G15380 targets
